Chromatin organisation > post-translational histone modification > histone lysine methylation > AOD group histone demethylase activities > lysine-specific demethylase (LDL/KDM1)
Actinidia chinensis, MapMan bin assignment (PLAZA 5.0)

Identifier: 12.3.3.7.1
Parent bin: Chromatin organisation > post-translational histone modification > histone lysine methylation > AOD group histone demethylase activities

Genes assigned to this bin (3):
- Actinidia28050
- Actinidia38869
- Actinidia35272
